Thymidylate biosynthesis in Glaciihabitans INWT7

Genome GCF_014217685.1 (Actinomycetota); 4 of 7 orthologous groups present.

- Dcd, dCTP deaminase (COG0717; EC 3.5.4.13): F1C58_RS15540 (WP_185201939.1, 199 aa)
- Dut, dUTP pyrophosphatase (dUTPase) (COG0756; EC 3.6.1.23): F1C58_RS08550 (WP_185200723.1, 160 aa)
- ThyA, Thymidylate synthase (COG0207; EC 2.1.1.45): F1C58_RS13225 (WP_185201535.1, 268 aa)
- Tmk, Thymidylate kinase (COG0125; EC 2.7.4.9): F1C58_RS02295 (WP_185202418.1, 210 aa)
Not found in this genome: NrdD (COG1328), Dut2 (COG4508), ThyX (COG1351)
